5-phospho-alpha-D-ribose 1-diphosphate biosynthesis in Burkholderia territorii

Class: Metabolic intermediate biosynthesis. Proteins placed by automatic annotation (unreviewed entries).

Sub-pathway: 5-phospho-alpha-D-ribose 1-diphosphate from D-ribose 5-phosphate (route I)
Step 1 of 1: ribose-phosphate diphosphokinase (EC 2.7.6.1). Genes: prs (WT27_20610, A0A125D5B9)
  D-ribose 5-phosphate + ATP = 5-phospho-alpha-D-ribose 1-diphosphate + AMP + H(+) [RHEA:15609]
